LPS lipid A biosynthesis in Gluconacetobacter tumulicola

Class: Bacterial outer membrane biogenesis. Proteins placed by automatic annotation (unreviewed entries).

Member: glucosamine-1-phosphate N-acetyltransferase (EC 2.3.1.157); UDP-N-acetylglucosamine diphosphorylase (EC 2.7.7.23). Genes: glmU (HLH29_08580, A0A7W4JDI3)
  alpha-D-glucosamine 1-phosphate + acetyl-CoA = N-acetyl-alpha-D-glucosamine 1-phosphate + CoA + H(+) [RHEA:13725]
  N-acetyl-alpha-D-glucosamine 1-phosphate + UTP + H(+) = UDP-N-acetyl-alpha-D-glucosamine + diphosphate [RHEA:13509]
Member: UDP-3-O-(3-hydroxymyristoyl)glucosamine N-acyltransferase (EC 2.3.1.191). Genes: lpxD (HLH29_07660, A0A7W4JD45)
  a UDP-3-O-[(3R)-3-hydroxyacyl]-alpha-D-glucosamine + a (3R)-hydroxyacyl-[ACP] = a UDP-2-N,3-O-bis[(3R)-3-hydroxyacyl]-alpha-D-glucosamine + holo-[ACP] + H(+) [RHEA:53836]
Member: lipid-A-disaccharide synthase (EC 2.4.1.182). Genes: lpxB (HLH29_11570, A0A7W4P6V4)
  a lipid X + a UDP-2-N,3-O-bis[(3R)-3-hydroxyacyl]-alpha-D-glucosamine = a lipid A disaccharide + UDP + H(+) [RHEA:67828]
